Organism: Mycolicibacter sinensis JDM601, genome GCF_000214155.1 (Actinomycetota); 13 of 15 orthologous groups of one pathway present.

- AccA, Acetyl-CoA carboxylase alpha subunit (COG0825; EC 6.4.1.2): JDM601_RS04170 (WP_013827769.1, 492 aa)
- AccC, Biotin carboxylase (COG0439; EC 6.3.4.14): JDM601_RS13865 (WP_232062710.1, 346 aa)
- AccD, Acetyl-CoA carboxylase beta subunit (COG0777; EC 6.4.1.2): JDM601_RS04170 (WP_013827769.1, 492 aa)
- FabD, Malonyl CoA-acyl carrier protein transacylase (COG0331; EC 2.3.1.39): JDM601_RS07000 (WP_013828319.1, 3091 aa), JDM601_RS08360 (WP_081465507.1, 307 aa)
- FabH, 3-oxoacyl-[acyl-carrier-protein] synthase III (COG0332; EC 2.3.1.41;EC 2.3.1.180): JDM601_RS02390 (WP_013827423.1, 1798 aa)
- FabG, 3-oxoacyl-[acyl-carrier-protein] reductase (COG1028; EC 1.1.1.100): JDM601_RS00170 (WP_193374404.1, 256 aa), JDM601_RS00480 (WP_041316657.1, 287 aa), JDM601_RS00565 (WP_013827058.1, 243 aa), JDM601_RS00745 (WP_013827094.1, 247 aa), JDM601_RS01115 (WP_041319374.1, 454 aa), JDM601_RS01265 (WP_013827199.1, 253 aa), JDM601_RS02040 (WP_013827351.1, 279 aa), JDM601_RS02070 (WP_013827357.1, 267 aa), JDM601_RS02075 (WP_013827358.1, 276 aa), JDM601_RS02385 (WP_013827422.1, 2379 aa), JDM601_RS03160 (WP_013827580.1, 275 aa), JDM601_RS03470 (WP_013827641.1, 274 aa), JDM601_RS03485 (WP_013827644.1, 252 aa), JDM601_RS03595 (WP_013827666.1, 257 aa), JDM601_RS04395 (WP_013827813.1, 246 aa), JDM601_RS04420 (WP_013827818.1, 263 aa), JDM601_RS05510 (WP_013828033.1, 292 aa), JDM601_RS05590 (WP_013828049.1, 309 aa), JDM601_RS05630 (WP_013828057.1, 303 aa), JDM601_RS05670 (WP_013828065.1, 250 aa), JDM601_RS07725 (WP_013828463.1, 1718 aa), JDM601_RS07795 (WP_013828477.1, 976 aa), JDM601_RS08335 (WP_013828583.1, 249 aa), JDM601_RS09820 (WP_013828876.1, 223 aa), JDM601_RS10320 (WP_013828979.1, 244 aa), JDM601_RS10480 (WP_013829010.1, 280 aa), JDM601_RS11150 (WP_275080686.1, 1810 aa), JDM601_RS11160 (WP_041318005.1, 1777 aa), JDM601_RS11240 (WP_013829164.1, 247 aa), JDM601_RS12585 (WP_013829431.1, 272 aa), JDM601_RS12650 (WP_013829444.1, 257 aa), JDM601_RS12790 (WP_013829473.1, 289 aa), JDM601_RS12965 (WP_013829508.1, 258 aa), JDM601_RS13280 (WP_041318263.1, 258 aa), JDM601_RS13635 (WP_041318306.1, 271 aa), JDM601_RS13805 (WP_013829674.1, 241 aa), JDM601_RS14060 (WP_013829727.1, 252 aa), JDM601_RS14795 (WP_013829871.1, 244 aa), JDM601_RS14825 (WP_013829878.1, 286 aa), JDM601_RS14965 (WP_013829906.1, 256 aa), JDM601_RS16285 (WP_013830178.1, 245 aa), JDM601_RS16835 (WP_013830287.1, 261 aa), JDM601_RS16885 (WP_013830297.1, 257 aa), JDM601_RS16925 (WP_013830305.1, 279 aa), JDM601_RS16980 (WP_013830318.1, 265 aa), JDM601_RS17070 (WP_013830335.1, 246 aa), JDM601_RS17080 (WP_013830337.1, 273 aa), JDM601_RS17170 (WP_013830356.1, 279 aa), JDM601_RS17220 (WP_013830366.1, 272 aa), JDM601_RS17285 (WP_041318716.1, 278 aa), JDM601_RS17405 (WP_041320189.1, 233 aa), JDM601_RS17410 (WP_013830406.1, 286 aa), JDM601_RS17605 (WP_013830445.1, 316 aa), JDM601_RS17625 (WP_013830449.1, 291 aa), JDM601_RS17785 (WP_013830482.1, 252 aa), JDM601_RS17975 (WP_013830520.1, 292 aa), JDM601_RS17995 (WP_013830524.1, 250 aa), JDM601_RS18040 (WP_041318798.1, 246 aa), JDM601_RS18090 (WP_013830542.1, 286 aa), JDM601_RS18095 (WP_013830543.1, 275 aa), JDM601_RS18165 (WP_013830558.1, 305 aa), JDM601_RS18360 (WP_041318833.1, 260 aa), JDM601_RS18500 (WP_013830627.1, 301 aa), JDM601_RS18505 (WP_041318849.1, 254 aa), JDM601_RS18565 (WP_013830640.1, 266 aa), JDM601_RS18735 (WP_013830675.1, 302 aa), JDM601_RS18750 (WP_013830678.1, 280 aa), JDM601_RS18815 (WP_013830691.1, 258 aa), JDM601_RS18825 (WP_013830693.1, 277 aa), JDM601_RS19050 (WP_013830736.1, 282 aa), JDM601_RS19065 (WP_013830739.1, 286 aa), JDM601_RS19075 (WP_041318919.1, 253 aa), JDM601_RS21145 (WP_013831160.1, 273 aa), JDM601_RS21175 (WP_041319206.1, 286 aa), JDM601_RS21180 (WP_041319209.1, 265 aa), JDM601_RS21235 (WP_041319224.1, 295 aa), JDM601_RS21395 (WP_013831210.1, 257 aa), JDM601_RS23220 (WP_013830740.1, 53 aa)
- FabI, Enoyl-[acyl-carrier-protein] reductase (COG0623; EC 1.3.1.9): JDM601_RS11235 (WP_013829163.1, 269 aa)
- FabB, 3-oxoacyl-[acyl-carrier-protein] synthase (COG0304; EC 2.3.1.41): JDM601_RS07000 (WP_013828319.1, 3091 aa), JDM601_RS08345 (WP_041317673.1, 425 aa), JDM601_RS08350 (WP_041317676.1, 417 aa), JDM601_RS10225 (WP_013828959.1, 417 aa)
- PaaJ, Acetyl-CoA acetyltransferase (COG0183; EC 2.3.1.9): JDM601_RS01120 (WP_013827170.1, 448 aa), JDM601_RS03565 (WP_013827660.1, 384 aa), JDM601_RS03660 (WP_041317092.1, 381 aa), JDM601_RS03955 (WP_013827726.1, 403 aa), JDM601_RS05160 (WP_013827962.1, 405 aa), JDM601_RS05640 (WP_013828059.1, 383 aa), JDM601_RS06690 (WP_013828264.1, 393 aa), JDM601_RS09105 (WP_013828736.1, 400 aa), JDM601_RS09875 (WP_041317838.1, 492 aa), JDM601_RS12805 (WP_013829476.1, 401 aa), JDM601_RS16875 (WP_013830295.1, 381 aa), JDM601_RS16900 (WP_013830300.1, 402 aa), JDM601_RS16995 (WP_013830321.1, 391 aa), JDM601_RS17065 (WP_013830334.1, 406 aa), JDM601_RS17385 (WP_041318725.1, 388 aa), JDM601_RS17470 (WP_013830418.1, 558 aa), JDM601_RS18310 (WP_013830586.1, 354 aa), JDM601_RS18315 (WP_013830587.1, 394 aa), JDM601_RS18435 (WP_013830612.1, 385 aa), JDM601_RS18470 (WP_013830619.1, 383 aa), JDM601_RS18555 (WP_041320243.1, 388 aa), JDM601_RS18680 (WP_013830663.1, 393 aa), JDM601_RS18715 (WP_041318871.1, 399 aa), JDM601_RS19180 (WP_013830765.1, 393 aa), JDM601_RS19195 (WP_041318936.1, 793 aa), JDM601_RS19210 (WP_041318942.1, 395 aa)
- FadB, 3-hydroxyacyl-CoA dehydrogenase (COG1250; EC 1.1.1.35): JDM601_RS02280 (WP_013827401.1, 284 aa), JDM601_RS03960 (WP_013827727.1, 715 aa)
- CaiD, Enoyl-CoA hydratase/carnithine racemase (COG1024; EC 4.2.1.17;EC 4.2.1.149): JDM601_RS00425 (WP_013827029.1, 277 aa), JDM601_RS03415 (WP_013827630.1, 311 aa), JDM601_RS03425 (WP_013827632.1, 252 aa), JDM601_RS03520 (WP_013827651.1, 275 aa), JDM601_RS03580 (WP_013827663.1, 260 aa), JDM601_RS03655 (WP_013827679.1, 262 aa), JDM601_RS03700 (WP_013827688.1, 314 aa), JDM601_RS03960 (WP_013827727.1, 715 aa), JDM601_RS04175 (WP_013827770.1, 243 aa), JDM601_RS04310 (WP_013827796.1, 257 aa), JDM601_RS04665 (WP_013827867.1, 259 aa), JDM601_RS05140 (WP_013827958.1, 257 aa), JDM601_RS05145 (WP_013827959.1, 345 aa), JDM601_RS05485 (WP_013828028.1, 292 aa), JDM601_RS05645 (WP_013828060.1, 263 aa), JDM601_RS05660 (WP_013828063.1, 269 aa), JDM601_RS07190 (WP_013828357.1, 252 aa), JDM601_RS10170 (WP_013828948.1, 257 aa), JDM601_RS10955 (WP_013829106.1, 261 aa), JDM601_RS11295 (WP_013829175.1, 281 aa), JDM601_RS12100 (WP_013829338.1, 263 aa), JDM601_RS13265 (WP_013829568.1, 287 aa), JDM601_RS13910 (WP_013829695.1, 221 aa), JDM601_RS15855 (WP_013830090.1, 216 aa), JDM601_RS16975 (WP_013830317.1, 279 aa), JDM601_RS16985 (WP_041318687.1, 253 aa), JDM601_RS17000 (WP_013830322.1, 291 aa), JDM601_RS17010 (WP_041318691.1, 278 aa), JDM601_RS17015 (WP_013830325.1, 268 aa), JDM601_RS17020 (WP_041320176.1, 263 aa), JDM601_RS17150 (WP_013830352.1, 240 aa), JDM601_RS17185 (WP_013830359.1, 321 aa), JDM601_RS17575 (WP_013830439.1, 255 aa), JDM601_RS17980 (WP_041320213.1, 250 aa), JDM601_RS18100 (WP_013830544.1, 306 aa), JDM601_RS18240 (WP_013830574.1, 266 aa), JDM601_RS18510 (WP_013830629.1, 251 aa), JDM601_RS18755 (WP_013830679.1, 255 aa), JDM601_RS18810 (WP_013830690.1, 289 aa), JDM601_RS18915 (WP_013830709.1, 257 aa), JDM601_RS19045 (WP_013830735.1, 256 aa), JDM601_RS19160 (WP_013830761.1, 268 aa), JDM601_RS19195 (WP_041318936.1, 793 aa), JDM601_RS20260 (WP_013830977.1, 274 aa), JDM601_RS21260 (WP_041319230.1, 261 aa)
- CaiA, Acyl-CoA dehydrogenase (COG1960; EC 1.3.99.-): JDM601_RS00900 (WP_013827125.1, 387 aa), JDM601_RS00910 (WP_013827127.1, 386 aa), JDM601_RS00915 (WP_013827128.1, 351 aa), JDM601_RS00950 (WP_013827135.1, 615 aa), JDM601_RS01135 (WP_013827173.1, 614 aa), JDM601_RS01255 (WP_013827197.1, 403 aa), JDM601_RS01295 (WP_013827204.1, 730 aa), JDM601_RS03410 (WP_041317052.1, 546 aa), JDM601_RS03490 (WP_013827645.1, 432 aa), JDM601_RS03620 (WP_013827672.1, 390 aa), JDM601_RS03625 (WP_013827673.1, 308 aa), JDM601_RS03630 (WP_013827674.1, 407 aa), JDM601_RS03635 (WP_013827675.1, 336 aa), JDM601_RS03645 (WP_193374439.1, 392 aa), JDM601_RS03665 (WP_013827681.1, 382 aa), JDM601_RS04030 (WP_013827741.1, 646 aa), JDM601_RS04295 (WP_013827793.1, 379 aa), JDM601_RS04300 (WP_013827794.1, 409 aa), JDM601_RS04390 (WP_013827812.1, 403 aa), JDM601_RS04670 (WP_013827868.1, 388 aa), JDM601_RS04685 (WP_013827871.1, 382 aa), JDM601_RS06300 (WP_013828194.1, 382 aa), JDM601_RS07115 (WP_013828341.1, 386 aa), JDM601_RS07575 (WP_013828433.1, 369 aa), JDM601_RS07580 (WP_013828434.1, 386 aa), JDM601_RS07755 (WP_041319723.1, 388 aa), JDM601_RS07985 (WP_013828514.1, 649 aa), JDM601_RS11655 (WP_013829249.1, 383 aa), JDM601_RS12405 (WP_013829395.1, 386 aa), JDM601_RS12655 (WP_013829445.1, 406 aa), JDM601_RS12785 (WP_013829472.1, 416 aa), JDM601_RS12945 (WP_013829504.1, 598 aa), JDM601_RS14055 (WP_013829726.1, 721 aa), JDM601_RS14320 (WP_013829778.1, 463 aa), JDM601_RS14325 (WP_013829779.1, 403 aa), JDM601_RS14355 (WP_013829785.1, 413 aa), JDM601_RS14800 (WP_013829872.1, 394 aa), JDM601_RS14805 (WP_013829873.1, 384 aa), JDM601_RS15230 (WP_013829960.1, 389 aa), JDM601_RS16095 (WP_013830139.1, 460 aa), JDM601_RS16495 (WP_041318634.1, 391 aa), JDM601_RS16905 (WP_041318681.1, 741 aa), JDM601_RS16950 (WP_013830312.1, 390 aa), JDM601_RS16955 (WP_013830313.1, 356 aa), JDM601_RS17060 (WP_013830333.1, 397 aa), JDM601_RS17075 (WP_013830336.1, 387 aa), JDM601_RS17425 (WP_013830409.1, 391 aa), JDM601_RS17430 (WP_013830410.1, 338 aa), JDM601_RS17540 (WP_013830432.1, 373 aa), JDM601_RS17545 (WP_013830433.1, 268 aa), JDM601_RS17550 (WP_013830434.1, 390 aa), JDM601_RS17580 (WP_013830440.1, 366 aa), JDM601_RS17585 (WP_013830441.1, 301 aa), JDM601_RS17760 (WP_013830477.1, 414 aa), JDM601_RS17765 (WP_013830478.1, 382 aa), JDM601_RS18175 (WP_013830560.1, 392 aa), JDM601_RS18180 (WP_013830561.1, 365 aa), JDM601_RS18450 (WP_013830615.1, 387 aa), JDM601_RS18455 (WP_013830616.1, 337 aa), JDM601_RS18570 (WP_013830641.1, 382 aa), JDM601_RS18580 (WP_013830643.1, 377 aa), JDM601_RS18585 (WP_013830644.1, 321 aa), JDM601_RS18590 (WP_013830645.1, 318 aa), JDM601_RS18765 (WP_013830681.1, 336 aa), JDM601_RS18780 (WP_013830684.1, 383 aa), JDM601_RS18805 (WP_013830689.1, 384 aa), JDM601_RS18820 (WP_158019506.1, 385 aa), JDM601_RS18870 (WP_013830700.1, 415 aa), JDM601_RS18875 (WP_013830701.1, 353 aa), JDM601_RS19035 (WP_041320282.1, 383 aa), JDM601_RS19040 (WP_013830734.1, 328 aa), JDM601_RS19115 (WP_013830752.1, 722 aa), JDM601_RS19170 (WP_013830763.1, 763 aa), JDM601_RS19190 (WP_013830767.1, 698 aa), JDM601_RS19245 (WP_013830777.1, 396 aa), JDM601_RS19300 (WP_013830788.1, 712 aa), JDM601_RS21035 (WP_013831138.1, 393 aa), JDM601_RS21195 (WP_041319215.1, 393 aa), JDM601_RS21265 (WP_013831184.1, 383 aa), JDM601_RS21270 (WP_013831185.1, 345 aa), JDM601_RS21910 (WP_013830699.1, 326 aa)
- AcpP, Acyl carrier protein (COG0236): JDM601_RS02385 (WP_013827422.1, 2379 aa), JDM601_RS07725 (WP_013828463.1, 1718 aa), JDM601_RS08355 (WP_013828587.1, 100 aa), JDM601_RS11155 (WP_013829146.1, 1595 aa)
Not found in this genome: AccB (COG0511), FabA (COG0764)

Pathway or system: Fatty acids biosynthesis.
